Heme O biosynthesis in Kribbella pratensis

Class: Porphyrin-containing compound metabolism. Proteins placed by automatic annotation (unreviewed entries).

Sub-pathway: heme O from protoheme
Step 1 of 1: heme o synthase (EC 2.5.1.141). Genes: ctaB (EV653_1465, A0A4R8CIN4)
  heme b + (2E,6E)-farnesyl diphosphate + H2O = Fe(II)-heme o + diphosphate [RHEA:28070]
